Enzyme classification > EC_1 oxidoreductases > EC_1.4 oxidoreductase acting on CH-NH2 group of donor
Triticum aestivum, MapMan bin assignment (PLAZA 5.0)

Identifier: 50.1.4
Parent bin: Enzyme classification > EC_1 oxidoreductases

Genes assigned to this bin (9):
LOC123144681, LOC123045745, LOC123053625, LOC123134174, LOC123127805, LOC123144910, LOC123189518, LOC123137560, LOC123130639
